Heme O biosynthesis in Corynebacterium spheniscorum

Class: Porphyrin-containing compound metabolism. Proteins placed by automatic annotation (unreviewed entries).

Sub-pathway: heme O from protoheme
Step 1 of 1: heme o synthase (EC 2.5.1.141). Genes: ctaB (SAMN05660282_01575, A0A1I2TPI9)
  heme b + (2E,6E)-farnesyl diphosphate + H2O = Fe(II)-heme o + diphosphate [RHEA:28070]
